# Pyruvate metabolism - Aeromonas media
KEGG pathway amed00620
Organism: Aeromonas media (Prokaryotes > Bacteria > other Gammaproteobacteria > Aeromonas)
Genes are placed on KEGG's reference pathway by orthology. The organism may not use every step.
Only part of this genome's gene assignments is listed here.
Class: Metabolism > Carbohydrate metabolism

[Pyruvate oxidation, pyruvate => acetyl-CoA (module M00307, complete in this genome)]
(1) Pyruvate + Thiamin diphosphate => 2-(alpha-Hydroxyethyl)thiamine diphosphate. Pyruvate + Thiamin diphosphate <=> 2-(alpha-Hydroxyethyl)thiamine diphosphate + CO2 (R00014, EC 1.2.4.1). Catalysed by pyruvate dehydrogenase E1 component: B224_0121.
(2) 2-(alpha-Hydroxyethyl)thiamine diphosphate + Enzyme N6-(lipoyl)lysine <=> [Dihydrolipoyllysine-residue acetyltransferase] S-acetyldihydrolipoyllysine + Thiamin diphosphate (R03270, EC 1.2.4.1). Catalysed by pyruvate dehydrogenase E1 component: B224_0121.
(3) [Dihydrolipoyllysine-residue acetyltransferase] S-acetyldihydrolipoyllysine <=> Acetyl-CoA + Enzyme N6-(dihydrolipoyl)lysine. Acetyl-CoA + Enzyme N6-(dihydrolipoyl)lysine <=> CoA + [Dihydrolipoyllysine-residue acetyltransferase] S-acetyldihydrolipoyllysine (R02569, EC 2.3.1.12). Catalysed by pyruvate dehydrogenase E2 component (dihydrolipoyllysine-residue acetyltransferase): B224_0122.
  Alternative to steps 1-3: Pyruvate => Acetyl-CoA. Pyruvate + CoA + NAD+ <=> Acetyl-CoA + CO2 + NADH + H+ (R00209, EC 1.2.1.104). Catalysed by pyruvate dehydrogenase E1 component: B224_0121; dihydrolipoyl dehydrogenase: B224_0125; pyruvate dehydrogenase E2 component (dihydrolipoyllysine-residue acetyltransferase): B224_0122. Alternatively: 2 Reduced ferredoxin + Acetyl-CoA + CO2 + 2 H+ <=> 2 Oxidized ferredoxin + Pyruvate + CoA (R01196, EC 1.2.7.1). Catalysed by pyruvate-ferredoxin/flavodoxin oxidoreductase: B224_3690. Alternatively: Pyruvate + CoA + Oxidized flavodoxin <=> Acetyl-CoA + CO2 + Reduced flavodoxin (R10866, EC 1.2.8.1). Catalysed by pyruvate-ferredoxin/flavodoxin oxidoreductase: B224_3690.
(4) Enzyme N6-(dihydrolipoyl)lysine <=> Enzyme N6-(lipoyl)lysine. Enzyme N6-(dihydrolipoyl)lysine + NAD+ <=> Enzyme N6-(lipoyl)lysine + NADH + H+ (R07618, EC 1.8.1.4). Catalysed by dihydrolipoyl dehydrogenase: B224_0125.

[Phosphate acetyltransferase-acetate kinase pathway, acetyl-CoA => acetate (module M00579, complete in this genome)]
(1) Acetyl-CoA <=> Acetyl phosphate. Acetyl-CoA + Orthophosphate <=> CoA + Acetyl phosphate (R00230, EC 2.3.1.8). Catalysed by phosphate acetyltransferase: B224_4452.
(2) Acetyl phosphate <=> Acetate. ATP + Acetate <=> ADP + Acetyl phosphate (R00315, EC 2.7.2.1). Catalysed by acetate kinase: B224_4449.

[CAM (Crassulacean acid metabolism), dark (module M00168, complete in this genome)]
(1) Phosphoenolpyruvate + CO2 => Oxaloacetate. Orthophosphate + Oxaloacetate <=> H2O + Phosphoenolpyruvate + CO2 (R00345, EC 4.1.1.31). Catalysed by phosphoenolpyruvate carboxylase: B224_0323.
(2) Oxaloacetate <=> (S)-Malate. (S)-Malate + NAD+ <=> Oxaloacetate + NADH + H+ (R00342, EC 1.1.1.37). Catalysed by malate dehydrogenase: B224_4585.

[Further reactions]
  (S)-Malate <=> Pyruvate + CO2. (S)-Malate + NADP+ <=> Pyruvate + CO2 + NADPH + H+ (R00216, EC 1.1.1.40). Catalysed by malate dehydrogenase (oxaloacetate-decarboxylating)(NADP+): B224_5188.
  Pyruvate <=> Phosphoenolpyruvate. ATP + Pyruvate + H2O <=> AMP + Phosphoenolpyruvate + Orthophosphate (R00199, EC 2.7.9.2). Catalysed by pyruvate, water dikinase: B224_2963.
  Phosphoenolpyruvate => Pyruvate. ATP + Pyruvate <=> ADP + Phosphoenolpyruvate (R00200, EC 2.7.1.40). Catalysed by pyruvate kinase: B224_1246, B224_3339.
  Acetyl phosphate => Acetate. Acetyl phosphate + H2O <=> Acetate + Orthophosphate (R00317, EC 3.6.1.7). Catalysed by acylphosphatase: B224_2260.
  Acetyl-CoA + Formate <=> Pyruvate. Acetyl-CoA + Formate <=> CoA + Pyruvate (R00212, EC 2.3.1.54). Catalysed by formate C-acetyltransferase: B224_2686.
  Acetate <=> Acetyl adenylate. ATP + Acetate <=> Diphosphate + Acetyl adenylate (R00316, EC 6.2.1.1). Catalysed by acetyl-CoA synthetase: B224_0798.
  Acetyl adenylate <=> Acetyl-CoA. Acetyl adenylate + CoA <=> AMP + Acetyl-CoA (R00236, EC 6.2.1.1). Catalysed by acetyl-CoA synthetase: B224_0798.
  Acetyl-CoA => Acetoacetyl-CoA. 2 Acetyl-CoA <=> CoA + Acetoacetyl-CoA (R00238, EC 2.3.1.9). Catalysed by acetyl-CoA C-acetyltransferase: B224_2141.
  Acetyl-CoA => (S)-Malate. (S)-Malate + CoA <=> Acetyl-CoA + H2O + Glyoxylate (R00472, EC 2.3.3.9). Catalysed by malate synthase: B224_3223.
  (S)-Malate <=> Pyruvate. (S)-Malate + NAD+ <=> Pyruvate + CO2 + NADH + H+ (R00214, EC 1.1.1.38). Catalysed by malate dehydrogenase (oxaloacetate-decarboxylating): B224_1218, B224_3918, B224_3977.
  Acetyl-CoA => Malonyl-CoA. ATP + Acetyl-CoA + HCO3- <=> ADP + Orthophosphate + Malonyl-CoA (R00742, EC 6.4.1.2). Catalysed by acetyl-CoA carboxylase, biotin carboxylase subunit: B224_0793; acetyl-CoA carboxylase carboxyl transferase subunit alpha: B224_4041; acetyl-CoA carboxylase carboxyl transferase subunit beta: B224_2941; acetyl-CoA carboxylase biotin carboxyl carrier protein: B224_0795.
  Acetyl-CoA => alpha-Isopropylmalate. alpha-Isopropylmalate + CoA <=> Acetyl-CoA + 3-Methyl-2-oxobutanoic acid + H2O (R01213, EC 2.3.3.13). Catalysed by 2-isopropylmalate synthase: B224_4462.
  (R)-Lactate => Pyruvate. (R)-Lactate + Acceptor <=> Pyruvate + Reduced acceptor (R00297, EC 1.1.99.6). Catalysed by D-lactate dehydrogenase: B224_1563.
  (R)-Lactate <=> Pyruvate. (R)-Lactate + NAD+ <=> Pyruvate + NADH + H+ (R00704, EC 1.1.1.28). Catalysed by D-lactate dehydrogenase: B224_5170.
  Oxaloacetate <=> Phosphoenolpyruvate. ATP + Oxaloacetate <=> ADP + Phosphoenolpyruvate + CO2 (R00341, EC 4.1.1.49). Catalysed by phosphoenolpyruvate carboxykinase (ATP): B224_0266.
  Phosphoenolpyruvate => Pyruvate. Nucleoside triphosphate + Pyruvate <=> NDP + Phosphoenolpyruvate (R02320, EC 2.7.1.40). Catalysed by pyruvate kinase: B224_1246, B224_3339.
  (S)-Malate <=> Fumarate. (S)-Malate <=> Fumarate + H2O (R01082, EC 4.2.1.2). Catalysed by fumarate hydratase, class I: B224_2048; fumarate hydratase, class II: B224_4270.
  Fumarate => Succinate. Quinone + Succinate <=> Hydroquinone + Fumarate (R02164, EC 1.3.5.1). Catalysed by succinate dehydrogenase flavoprotein subunit: B224_0930; succinate dehydrogenase iron-sulfur subunit: B224_0932; succinate dehydrogenase subunit C: B224_0933; succinate dehydrogenase subunit D: B224_0934.
  Acetaldehyde <=> Acetyl-CoA. Acetaldehyde + CoA + NAD+ <=> Acetyl-CoA + NADH + H+ (R00228, EC 1.2.1.10). Catalysed by acetaldehyde dehydrogenase / alcohol dehydrogenase: B224_1485.
  Acetaldehyde <=> Acetate. Acetaldehyde + NADP+ + H2O <=> Acetate + NADPH + H+ (R00711, EC 1.2.1.-). Catalysed by aldehyde dehydrogenase: B224_3968.
  Ethanol <=> Acetaldehyde. Ethanol + NAD+ <=> Acetaldehyde + NADH + H+ (R00754, EC 1.1.1.1). Catalysed by S-(hydroxymethyl)glutathione dehydrogenase / alcohol dehydrogenase: B224_5428; acetaldehyde dehydrogenase / alcohol dehydrogenase: B224_1485.

[Modules complete in this genome]
  Phosphate acetyltransferase-acetate kinase pathway, acetyl-CoA => acetate (M00579)
  CAM (Crassulacean acid metabolism), dark (M00168)
  Pyruvate oxidation, pyruvate => acetyl-CoA (M00307)
